Organism: Propithecus coquereli. Proteins placed by automatic annotation (unreviewed entries).

Sub-pathway: L-arginine from L-ornithine and carbamoyl phosphate
Step 2 of 3: argininosuccinate synthase (EC 6.3.4.5). Genes: ENSPCOG00000016448.1 (A0A2K6F7S2)
  L-citrulline + L-aspartate + ATP = 2-(N(omega)-L-arginino)succinate + AMP + diphosphate + H(+) [RHEA:10932]
Step 3 of 3: argininosuccinate lyase (EC 4.3.2.1). Genes: ENSPCOG00000027340.1 (A0A2K6GSV7)
  2-(N(omega)-L-arginino)succinate = fumarate + L-arginine [RHEA:24020]

Pathway: L-arginine biosynthesis (amino-acid biosynthesis) in Propithecus coquereli.
